Pathway: Valine, leucine and isoleucine biosynthesis - Lutimonas zeaxanthinifaciens
KEGG pathway luy00290
Organism: Lutimonas zeaxanthinifaciens (Prokaryotes > Bacteria > Bacteroidota > Lutimonas)
Projected from a reference pathway through KEGG orthologs, so not all of it need apply to this organism.
Class: Metabolism > Amino acid metabolism

[Valine/isoleucine biosynthesis, pyruvate => valine / 2-oxobutanoate => isoleucine (module M00019, complete in this genome)]
Step 1: Pyruvate => (S)-2-Acetolactate. (S)-2-Acetolactate + CO2 <=> 2 Pyruvate (R00226, EC 2.2.1.6). Catalysed by acetolactate synthase I/II/III large subunit: ilvB (QZH61_12555); acetolactate synthase I/III small subunit: ilvN (QZH61_12550).
Step 2: (S)-2-Acetolactate <=> 3-Hydroxy-3-methyl-2-oxobutanoic acid (R05071, EC 1.1.1.86). Catalysed by ketol-acid reductoisomerase: ilvC (QZH61_12545).
Step 3: 3-Hydroxy-3-methyl-2-oxobutanoic acid <=> (R)-2,3-Dihydroxy-3-methylbutanoate. (R)-2,3-Dihydroxy-3-methylbutanoate + NADP+ <=> 3-Hydroxy-3-methyl-2-oxobutanoic acid + NADPH + H+ (R04440, EC 1.1.1.86). Catalysed by ketol-acid reductoisomerase: ilvC.
- Alternative to steps 2-3: (S)-2-Acetolactate => (R)-2,3-Dihydroxy-3-methylbutanoate. (R)-2,3-Dihydroxy-3-methylbutanoate + NADP+ <=> (S)-2-Acetolactate + NADPH + H+ (R04439, EC 1.1.1.86). Catalysed by ketol-acid reductoisomerase: ilvC.
Step 4: (R)-2,3-Dihydroxy-3-methylbutanoate => 3-Methyl-2-oxobutanoic acid. (R)-2,3-Dihydroxy-3-methylbutanoate <=> 3-Methyl-2-oxobutanoic acid + H2O (R04441, EC 4.2.1.9). Catalysed by dihydroxy-acid dehydratase: ilvD (QZH61_12560).
Step 5: 3-Methyl-2-oxobutanoic acid => L-Valine. L-Valine + 2-Oxoglutarate <=> 3-Methyl-2-oxobutanoic acid + L-Glutamate (R01214, EC 2.6.1.42). Catalysed by branched-chain amino acid aminotransferase: QZH61_01860, QZH61_07430.
Step 6: New starting compound: 2-Oxobutanoate => (S)-2-Aceto-2-hydroxybutanoate. Pyruvate + 2-Oxobutanoate <=> (S)-2-Aceto-2-hydroxybutanoate + CO2 (R08648, EC 2.2.1.6). Catalysed by acetolactate synthase I/II/III large subunit: ilvB; acetolactate synthase I/III small subunit: ilvN.
Step 7: (S)-2-Aceto-2-hydroxybutanoate <=> (R)-3-Hydroxy-3-methyl-2-oxopentanoate (R05069, EC 1.1.1.86). Catalysed by ketol-acid reductoisomerase: ilvC.
Step 8: (R)-3-Hydroxy-3-methyl-2-oxopentanoate <=> (R)-2,3-Dihydroxy-3-methylpentanoate. (R)-2,3-Dihydroxy-3-methylpentanoate + NADP+ <=> (R)-3-Hydroxy-3-methyl-2-oxopentanoate + NADPH + H+ (R05068, EC 1.1.1.86). Catalysed by ketol-acid reductoisomerase: ilvC.
Step 9: (R)-2,3-Dihydroxy-3-methylpentanoate => (S)-3-Methyl-2-oxopentanoic acid. (R)-2,3-Dihydroxy-3-methylpentanoate <=> (S)-3-Methyl-2-oxopentanoic acid + H2O (R05070, EC 4.2.1.9). Catalysed by dihydroxy-acid dehydratase: ilvD.
Step 10: (S)-3-Methyl-2-oxopentanoic acid => L-Isoleucine. L-Isoleucine + 2-Oxoglutarate <=> (S)-3-Methyl-2-oxopentanoic acid + L-Glutamate (R02199, EC 2.6.1.42). Catalysed by branched-chain amino acid aminotransferase: QZH61_01860, QZH61_07430.

[Isoleucine biosynthesis, pyruvate => 2-oxobutanoate (module M00535, complete in this genome)]
Step 1: Pyruvate => (R)-2-Methylmalate. Acetyl-CoA + Pyruvate + H2O <=> (R)-2-Methylmalate + CoA (R07399, EC 2.3.3.21). Catalysed by (R)-citramalate synthase: QZH61_08520.
Step 2: (R)-2-Methylmalate => 2-Methylmaleate. (R)-2-Methylmalate <=> 2-Methylmaleate + H2O (R03896, EC 4.2.1.35). Catalysed by 3-isopropylmalate/(R)-2-methylmalate dehydratase large subunit: leuC (QZH61_08530); 3-isopropylmalate/(R)-2-methylmalate dehydratase small subunit: leuD (QZH61_08525).
Step 3: 2-Methylmaleate => D-erythro-3-Methylmalate. 2-Methylmaleate + H2O <=> D-erythro-3-Methylmalate (R03898, EC 4.2.1.35). Catalysed by 3-isopropylmalate/(R)-2-methylmalate dehydratase large subunit: leuC; 3-isopropylmalate/(R)-2-methylmalate dehydratase small subunit: leuD.
Step 4: D-erythro-3-Methylmalate => 2-Oxobutanoate. 2-Oxobutanoate + CO2 + NADH + H+ <=> D-erythro-3-Methylmalate + NAD+ (R00994, EC 1.1.1.85). Catalysed by 3-isopropylmalate dehydrogenase: leuB (QZH61_08515), leuB (QZH61_12575).

[Leucine biosynthesis, 2-oxoisovalerate => 2-oxoisocaproate (module M00432, complete in this genome)]
Step 1: 3-Methyl-2-oxobutanoic acid + Acetyl-CoA => alpha-Isopropylmalate. alpha-Isopropylmalate + CoA <=> Acetyl-CoA + 3-Methyl-2-oxobutanoic acid + H2O (R01213, EC 2.3.3.13). Catalysed by 2-isopropylmalate synthase: QZH61_12570.
Step 2: alpha-Isopropylmalate <=> (2R,3S)-3-Isopropylmalate. alpha-Isopropylmalate <=> 2-Isopropylmaleate + H2O (R03968, EC 4.2.1.33). Catalysed by 3-isopropylmalate/(R)-2-methylmalate dehydratase large subunit: leuC; 3-isopropylmalate/(R)-2-methylmalate dehydratase small subunit: leuD. Then: (2R,3S)-3-Isopropylmalate <=> 2-Isopropylmaleate + H2O (R04001, EC 4.2.1.33). Catalysed by 3-isopropylmalate/(R)-2-methylmalate dehydratase large subunit: leuC; 3-isopropylmalate/(R)-2-methylmalate dehydratase small subunit: leuD.
Step 3: (2R,3S)-3-Isopropylmalate => 4-Methyl-2-oxopentanoate. (2R,3S)-3-Isopropylmalate + NAD+ <=> (2S)-2-Isopropyl-3-oxosuccinate + NADH + H+ (R04426, EC 1.1.1.85). Catalysed by 3-isopropylmalate dehydrogenase: leuB. Then: 4-Methyl-2-oxopentanoate + CO2 <=> (2S)-2-Isopropyl-3-oxosuccinate (R01652). Non-enzymatic.

[Further reactions]
- L-Threonine => 2-Oxobutanoate. L-Threonine <=> 2-Oxobutanoate + Ammonia (R00996, EC 4.3.1.19). Catalysed by threonine dehydratase: ilvA (QZH61_12540).
- L-Leucine <=> 4-Methyl-2-oxopentanoate. L-Leucine + 2-Oxoglutarate <=> 4-Methyl-2-oxopentanoate + L-Glutamate (R01090, EC 2.6.1.42). Catalysed by branched-chain amino acid aminotransferase: QZH61_01860, QZH61_07430.

[Modules complete in this genome]
- Valine/isoleucine biosynthesis, pyruvate => valine / 2-oxobutanoate => isoleucine (M00019)
- Isoleucine biosynthesis, pyruvate => 2-oxobutanoate (M00535)
- Isoleucine biosynthesis, threonine => 2-oxobutanoate => isoleucine (M00570)
- Leucine biosynthesis, 2-oxoisovalerate => 2-oxoisocaproate (M00432)
